Organism: Mycolicibacterium holsaticum. Proteins placed by automatic annotation (unreviewed entries).

Member: phosphoenolpyruvate guanylyltransferase (EC 2.7.7.105). Genes: fbiD (BHQ17_17565, A0A1E3RJD7)
  phosphoenolpyruvate + GTP + H(+) = enolpyruvoyl-2-diphospho-5'-guanosine + diphosphate [RHEA:30519]
Other members. Genes: BHQ17_18365 (A0A1E3RF12), BHQ17_18370 (A0A1E3RG65)

Pathway: coenzyme F420 biosynthesis (cofactor biosynthesis) in Mycolicibacterium holsaticum.
